Organism: Vagococcus lutrae LBD1. Proteins placed by automatic annotation (unreviewed entries).

Sub-pathway: phosphatidylglycerol from CDP-diacylglycerol
Step 1 of 2: CDP-diacylglycerol--glycerol-3-phosphate 1-phosphatidyltransferase (EC 2.7.8.5). Genes: T233_01309 (V6Q371), T233_00515 (V6Q5G7)
  a CDP-1,2-diacyl-sn-glycerol + sn-glycerol 3-phosphate = a 1,2-diacyl-sn-glycero-3-phospho-(1'-sn-glycero-3'-phosphate) + CMP + H(+) [RHEA:12593]

Pathway: phosphatidylglycerol biosynthesis (phospholipid metabolism) in Vagococcus lutrae LBD1.
